L-proline degradation into L-glutamate in Macrococcus bovicus

Class: Amino-acid degradation. Proteins placed by automatic annotation (unreviewed entries).

Sub-pathway: L-glutamate from L-proline
Step 1 of 2: proline dehydrogenase (EC 1.5.5.2). Genes: ERX55_05790 (A0A4R6C0S8)
  L-proline + a quinone = (S)-1-pyrroline-5-carboxylate + a quinol + H(+) [RHEA:23784]
